Ribosome - Nanohaloarchaea archaeon SG9
KEGG pathway nac03010
Organism: Nanohaloarchaea archaeon SG9 (Prokaryotes > Archaea > Methanobacteriota > unclassified Nanohaloarchaea)
Genes are placed on KEGG's reference pathway by orthology. The organism may not use every step.
Class: Genetic Information Processing > Translation

Genes
- AQV86_05410: hypothetical protein [K02984]
- AQV86_00340: hypothetical protein [K02987]
- AQV86_05265: 30S ribosomal protein S6 [K02991]
- AQV86_04955: 30S ribosomal protein S8e [K02995]
- AQV86_02915: 30S ribosomal protein S17e [K02962]
- AQV86_02045: 30S ribosomal protein S19 [K02966]
- AQV86_05330: hypothetical protein [K02974]
- AQV86_02365: 30S ribosomal protein S27 [K02978]
- AQV86_05335: 30S ribosomal protein S27 [K02977]
- AQV86_00375: hypothetical protein [K02982]
- AQV86_00205: hypothetical protein [K02986]
- AQV86_00300: hypothetical protein [K02988]
- AQV86_05530: hypothetical protein [K02992]
- AQV86_00325: 30S ribosomal protein S8 [K02994]
- AQV86_05955: 30S ribosomal protein S9 [K02996]
- rps10p (AQV86_05555): 30S ribosomal protein S10 [K02946]
- AQV86_00200: 30S ribosomal protein S11 [K02948]
- AQV86_05525: 30S ribosomal protein S12 [K02950]
- AQV86_00210: 30S ribosomal protein S13 [K02952]
- AQV86_00330: hypothetical protein [K02954]
- AQV86_05385: 30S ribosomal protein S15 [K02956]
- AQV86_00355: 30S ribosomal protein S17 [K02961]
- rps19p (AQV86_00385): 30S ribosomal protein S19 [K02965]
- AQV86_00400: hypothetical protein [K02930]
- rpl7ae (AQV86_02290): 50S ribosomal protein L7 [K02936]
- AQV86_00475: hypothetical protein [K02866]
- AQV86_05030: 50S ribosomal protein L15e [K02877]
- AQV86_05945: hypothetical protein [K02883]
- rpl19e (AQV86_00310): 50S ribosomal protein L19 [K02885]
- AQV86_04150: hypothetical protein [K02889]
- AQV86_00315: 50S ribosomal protein L32 [K02912]
- AQV86_04945: 50S ribosomal protein L37 [K02922]
- AQV86_03935: hypothetical protein [K02921]
- AQV86_02370: hypothetical protein [K02929]
- AQV86_01415: hypothetical protein [K02863]
- rpl2p (AQV86_00390): 50S ribosomal protein L2 [K02886]
- AQV86_00405: hypothetical protein [K02906]
- AQV86_00335: hypothetical protein [K02931]
- AQV86_00320: hypothetical protein [K02933]
- AQV86_01410: hypothetical protein [K02864]
- AQV86_01420: 50S ribosomal protein L11 [K02867]
- AQV86_01400: 50S ribosomal protein P1 [K02869]
- AQV86_05950: hypothetical protein [K02871]
- AQV86_00350: 50S ribosomal protein L14 [K02874]
- AQV86_00290: hypothetical protein [K02876]
- AQV86_00380: hypothetical protein [K02890]
- AQV86_00345: hypothetical protein [K02895]
- AQV86_00370: 50S ribosomal protein L29 [K02904]
- AQV86_00295: hypothetical protein [K02907]
